L-tryptophan degradation via kynurenine pathway in Pseudidiomarina halophila

Class: Amino-acid degradation. Proteins placed by automatic annotation (unreviewed entries).

Sub-pathway: L-kynurenine from L-tryptophan
Step 1 of 2: tryptophan 2,3-dioxygenase (EC 1.13.11.11). Genes: kynA (CWI69_01815, A0A432XZV4)
  L-tryptophan + O2 = N-formyl-L-kynurenine [RHEA:24536]
